MapMan bin: Solute transport > primary active transport > ABC superfamily > ABC1 family > subfamily ABCB transporter
Species: Salvia bowleyana
Database: MapMan bin assignment (PLAZA 5.0)
Identifier: 24.1.3.1.1
Parent bin: Solute transport > primary active transport > ABC superfamily > ABC1 family

Genes assigned to this bin (31):
- SalBow6G0152
- SalBow2G3157
- SalBow6G1344
- SalBow1G1281
- SalBow7G2157
- SalBow8G5226
- SalBow1G2626
- SalBow8G3732
- SalBow6G3228
- SalBow2G3624
- SalBow6G0383
- SalBow8G2373
- SalBow8G1630
- SalBow6G3801
- SalBow6G0260
- SalBow6G3149
- SalBow1G6614
- SalBow8G1046
- SalBow1G1374
- SalBow5G3913
- SalBow8G2815
- SalBow4G2416
- SalBow5G1685
- SalBow6G3644
- SalBow3G2918
- SalBow5G5703
- SalBow8G0080
- SalBow6G4892
- SalBow4G1435
- SalBow6G0428
- SalBow8G3289
